Pyruvate fermentation to lactate in Pachycephala philippinensis

Class: Fermentation. Proteins placed by automatic annotation (unreviewed entries).

Sub-pathway: (S)-lactate from pyruvate
Step 1 of 1: L-lactate dehydrogenase (EC 1.1.1.27). Genes: Ldha (PACPHI_R05992, A0A7K9P7X2), Ldhb (PACPHI_R05079, A0A7K9PP12)
  (S)-lactate + NAD(+) = pyruvate + NADH + H(+) [RHEA:23444]
